Pyridoxal 5'-phosphate salvage in Marinobacter persicus

Class: Cofactor metabolism. Proteins placed by automatic annotation (unreviewed entries).

Sub-pathway: pyridoxal 5'-phosphate from pyridoxine 5'-phosphate
Step 1 of 1: pyridoxal 5'-phosphate synthase (EC 1.4.3.5). Genes: pdxH (SAMN05216429_107180, A0A1I3VA62)
  pyridoxine 5'-phosphate + O2 = pyridoxal 5'-phosphate + H2O2 [RHEA:15149]
  pyridoxamine 5'-phosphate + O2 + H2O = pyridoxal 5'-phosphate + H2O2 + NH4(+) [RHEA:15817]
